# Coenzyme metabolism > FMN/FAD biosynthesis > monofunctional GTP cyclohydrolase II (RibA)

Organism: Lotus japonicus
Source: MapMan bin assignment (PLAZA 5.0)

Genes assigned to this bin (1):
- Lj3g0025616

Identifier: 7.10.2
Parent bin: Coenzyme metabolism > FMN/FAD biosynthesis
